L-proline biosynthesis in Ifrita kowaldi

Class: Amino-acid biosynthesis. Proteins placed by automatic annotation (unreviewed entries).

Sub-pathway: L-glutamate 5-semialdehyde from L-glutamate
Step 2 of 2: glutamate-5-semialdehyde dehydrogenase (EC 1.2.1.41); glutamate 5-kinase (EC 2.7.2.11). Genes: Aldh18a1 (IFRKOW_R11323, A0A7K6PCJ2)
  L-glutamate 5-semialdehyde + phosphate + NADP(+) = L-glutamyl 5-phosphate + NADPH + H(+) [RHEA:19541]
  L-glutamate + ATP = L-glutamyl 5-phosphate + ADP [RHEA:14877]

Sub-pathway: L-glutamate 5-semialdehyde from L-ornithine
Step 1 of 1: ornithine aminotransferase (EC 2.6.1.13). Genes: Oat (IFRKOW_R01261, A0A7K6P934)
  a 2-oxocarboxylate + L-ornithine = L-glutamate 5-semialdehyde + an L-alpha-amino acid [RHEA:13877]
  L-ornithine + 2-oxoglutarate = L-glutamate 5-semialdehyde + L-glutamate [RHEA:25160]

Sub-pathway: L-proline from L-glutamate 5-semialdehyde
Step 1 of 1: pyrroline-5-carboxylate reductase (EC 1.5.1.2). Genes: Pycr3 (IFRKOW_R04395, A0A7K6Q5Y1)
  L-proline + NAD(+) = (S)-1-pyrroline-5-carboxylate + NADH + 2 H(+) [RHEA:14105]
  L-proline + NADP(+) = (S)-1-pyrroline-5-carboxylate + NADPH + 2 H(+) [RHEA:14109]
Step 1 of 1: pyrroline-5-carboxylate reductase (EC 1.5.1.2). Genes: Pycr2 (IFRKOW_R01655, A0A7K6Q0E8)
  L-proline + NADP(+) = (S)-1-pyrroline-5-carboxylate + NADPH + 2 H(+) [RHEA:14109]
  L-proline + NAD(+) = (S)-1-pyrroline-5-carboxylate + NADH + 2 H(+) [RHEA:14105]
